Flavobacterium_frigidarium_S12_bc09__testmultiplegenomes.RAST.fbamodel (TheMEMOLab/SalmonMicrobialGenomeAtlas_SMGA): Porphyrin and chlorophyll metabolism
Organism: Flavobacterium frigidarium
20 reactions and 12 genes.
The model file names no subsystems; reactions are grouped by the subsystem or pathway that their identifiers have in BiGG, VMH, KEGG or MetaCyc, so a group may be only a fragment of its pathway.

- 4 H+ + UroporphyrinogenI -> 4 CO2 + CoproporphyrinogenI in the cytosol_0. Uroporphyrinogen I carboxy-lyase (EC 4.1.1.37), encoded by Flavobacterium_frigidarium_S12_bc09__testmultiplegenomes.RAST.CDS.3194.
- ATP + H+ + Cob(I)yrinate diamide -> Triphosphate + Adenosyl cobyrinate diamide in the cytosol_0. ATP:cob(I)yrinic acid-a,c-diamide Cobeta-adenosyltransferase (EC 2.5.1.17), encoded by Flavobacterium_frigidarium_S12_bc09__testmultiplegenomes.RAST.CDS.814.
- 2 5-Aminolevulinate -> 2 H2O + H+ + Porphobilinogen in the cytosol_0. 5 aminolevulinate hydro lyase adding 5 aminolevulinate and cyclizing porphobilinogen forming (EC 4.2.1.24), encoded by Flavobacterium_frigidarium_S12_bc09__testmultiplegenomes.RAST.CDS.3189.
- H2O + 4 Porphobilinogen -> 4 NH3 + Hydroxymethylbilane in the cytosol_0. porphobilinogen 4 2 carboxyethyl 3 carboxymethylpyrrol 2 ylmethyltransferase hydrolysing (EC 2.5.1.61, 4.3.1.8), encoded by Flavobacterium_frigidarium_S12_bc09__testmultiplegenomes.RAST.CDS.3196.
- Hydroxymethylbilane <-> H2O + UroporphyrinogenIII in the cytosol_0. Hydroxymethylbilane hydro-lyase(cyclizing) (EC 4.2.1.75), encoded by Flavobacterium_frigidarium_S12_bc09__testmultiplegenomes.RAST.CDS.232 or Flavobacterium_frigidarium_S12_bc09__testmultiplegenomes.RAST.CDS.3195.
- 4 H+ + UroporphyrinogenIII -> 4 CO2 + CoproporphyrinogenIII in the cytosol_0. Uroporphyrinogen-III carboxy-lyase (EC 4.1.1.37), encoded by Flavobacterium_frigidarium_S12_bc09__testmultiplegenomes.RAST.CDS.3194.
- 2 S-Adenosyl-L-methionine + CoproporphyrinogenIII -> 2 CO2 + 2 L-Methionine + ProtoporphyrinogenIX + 2 5'-Deoxyadenosine in the cytosol_0. coproporphyrinogen III S adenosyl L methionine oxidoreductasedecarboxylating (EC 1.3.98.3, 1.3.99.22), encoded by Flavobacterium_frigidarium_S12_bc09__testmultiplegenomes.RAST.CDS.994.
- O2 + 2 H+ + CoproporphyrinogenIII -> 2 H2O + 2 CO2 + ProtoporphyrinogenIX in the cytosol_0. Coproporphyrinogen:oxygen oxidoreductase(decarboxylating) (EC 1.3.3.3), encoded by Flavobacterium_frigidarium_S12_bc09__testmultiplegenomes.RAST.CDS.3191.
- NAD + Precorrin 2 <-> NADH + 2 H+ + Sirohydrochlorin in the cytosol_0. S-Adenosyl-L-methionine:uroporphyrin-III C-methyltransferase (EC 1.3.1.76), encoded by Flavobacterium_frigidarium_S12_bc09__testmultiplegenomes.RAST.CDS.2808.
- 2 H+ + Siroheme <-> Sirohydrochlorin + Fe2+ in the cytosol_0. S-Adenosyl-L-methionine:uroporphyrin-III C-methyltransferase (EC 4.99.1.4), encoded by Flavobacterium_frigidarium_S12_bc09__testmultiplegenomes.RAST.CDS.2808.
- Protoporphyrin + Fe2+ <-> Heme + 2 H+ in the cytosol_0. protoheme ferro lyase protoporphyrin forming (EC 4.99.1.1), encoded by Flavobacterium_frigidarium_S12_bc09__testmultiplegenomes.RAST.CDS.3199.
- H2O + Heme + Farnesyldiphosphate -> PPi + H+ + hemeO in the cytosol_0. protoheme IX farnesyltransferase (EC 2.5.1.-), encoded by Flavobacterium_frigidarium_S12_bc09__testmultiplegenomes.RAST.CDS.390.
- 5-Aminolevulinate <-> L-Glutamate1-semialdehyde in the cytosol_0. (S)-4-Amino-5-oxopentanoate 4,5-aminomutase (EC 5.4.3.8), encoded by Flavobacterium_frigidarium_S12_bc09__testmultiplegenomes.RAST.CDS.611.
- ATP + H+ + Cobinamide -> Triphosphate + Adenosyl cobinamide in the cytosol_0. ATP:cobinamide Cobeta-adenosyltransferase (EC 2.5.1.17), encoded by Flavobacterium_frigidarium_S12_bc09__testmultiplegenomes.RAST.CDS.814.
- ATP + Adenosyl cobinamide -> H+ + ADP + Adenosyl cobinamide phosphate in the cytosol_0. Adenosyl cobinamide kinase (EC 2.7.1.156), encoded by unknown gene.
- Adenosyl cobinamide phosphate + GTP -> Adenosylcobinamide-GDP + H+ + PPi in the cytosol_0. Adenosyl cobinamide phosphate guanyltransferase (EC 2.7.7.62), encoded by unknown gene.
- Adenosylcobinamide-GDP + alpha-Ribazole -> H+ + GMP + Calomide in the cytosol_0. Adenosylcobalamin 5'-phosphate synthase (EC 2.7.8.26), encoded by unknown gene.
- ATP + Cbl -> Calomide + Triphosphate in the cytosol_0. ATP:cob(I)alamin Co-beta-adenosyltransferase (EC 2.5.1.17), encoded by Flavobacterium_frigidarium_S12_bc09__testmultiplegenomes.RAST.CDS.814.
- Nicotinate ribonucleotide + Dimethylbenzimidazole -> alpha-Ribazole 5'-phosphate + Niacin + H+ in the cytosol_0. Nicotinate nucleotide dimethylbenzimidazole phospho D ribosyltransferase (EC 2.4.2.21), encoded by unknown gene.
- alpha-Ribazole 5'-phosphate + H2O -> alpha-Ribazole + Phosphate in the cytosol_0. alpha-ribazole 5-phosphate phosphatase (EC 3.1.3.73), encoded by unknown gene.

Genes: Flavobacterium_frigidarium_S12_bc09__testmultiplegenomes.RAST.CDS.3199, Flavobacterium_frigidarium_S12_bc09__testmultiplegenomes.RAST.CDS.3194, Flavobacterium_frigidarium_S12_bc09__testmultiplegenomes.RAST.CDS.3196, Flavobacterium_frigidarium_S12_bc09__testmultiplegenomes.RAST.CDS.232, Flavobacterium_frigidarium_S12_bc09__testmultiplegenomes.RAST.CDS.3195, Flavobacterium_frigidarium_S12_bc09__testmultiplegenomes.RAST.CDS.814, Flavobacterium_frigidarium_S12_bc09__testmultiplegenomes.RAST.CDS.390, Flavobacterium_frigidarium_S12_bc09__testmultiplegenomes.RAST.CDS.3189, Flavobacterium_frigidarium_S12_bc09__testmultiplegenomes.RAST.CDS.2808, Flavobacterium_frigidarium_S12_bc09__testmultiplegenomes.RAST.CDS.611, Flavobacterium_frigidarium_S12_bc09__testmultiplegenomes.RAST.CDS.994, Flavobacterium_frigidarium_S12_bc09__testmultiplegenomes.RAST.CDS.3191